# Solute transport > carrier-mediated transport > nucleoside transporter (ENT)

Organism: Secale cereale
Source: MapMan bin assignment (PLAZA 5.0)

Genes assigned to this bin (4):
GWHGASIY007803, GWHGASIY007806, GWHGASIY025015, GWHGASIY033746

Identifier: 24.2.16
Parent bin: Solute transport > carrier-mediated transport
